EMBL GEMs Lactobacillus vini DSM 20605: Pyruvate metabolism
Organism: Lactobacillus vini DSM 20605
9 reactions and 8 genes.
The model file names no subsystems; reactions are grouped by the subsystem or pathway that their identifiers have in BiGG, VMH, KEGG or MetaCyc, so a group may be only a fragment of its pathway.

1. Acetate kinase (ACKr), EC 2.7.2.15
   Acetate + ATP <=> Acetyl phosphate + ADP  (cytosol)
   Genes: WP_010580339.1 or WP_010581094.1

2. Phosphotransacetylase (PTAr), EC 2.3.1.8
   Acetyl-CoA + Phosphate <=> Acetyl phosphate + CoA  (cytosol)
   Genes: WP_010580714.1

3. Aldose reductase (acetol) (ALR3)
   Acetol + H+ + NADPH => (S)-Propane-1,2-diol + NADP+  (cytosol)

4. D-lactate dehydrogenase (LDH_D), EC 1.1.1.28
   D-Lactate + NAD+ <=> H+ + NADH + Pyruvate  (cytosol)
   Genes: WP_010580385.1 or WP_010580911.1 or WP_010581524.1

5. Pyruvate Oxidase (2) (POX2)
   H+ + H2O + 1.5 O2 + Phosphate + Pyruvate => Acetyl phosphate + CO2 + 2 Hydrogen peroxide  (cytosol)
   Genes: WP_010581177.1

6. Acetaldehyde dehydrogenase (acetylating) (ACALD), EC 1.2.1.10
   Acetaldehyde + CoA + NAD+ <=> Acetyl-CoA + H+ + NADH  (cytosol)
   Genes: WP_026049414.1

7. Acetaldehyde dehydrogenase (ADHEr)
   Acetyl-CoA + 2 H+ + 2 NADH => CoA + Ethanol + 2 NAD+  (cytosol)
   Genes: WP_026049414.1

8. Alcohol dehydrogenase (ethanol) (ALCD2x), EC 1.1.1.71
   Ethanol + NAD+ <=> Acetaldehyde + H+ + NADH  (cytosol)
   Genes: WP_026049414.1

9. Alcohol dehydrogenase  reverse rxn  acetaldehyde   ethanol (ALCD2ir), EC 1.1.1.71
   Acetaldehyde + H+ + NADH => Ethanol + NAD+  (cytosol)
   Genes: WP_026049414.1

Genes: WP_026049414.1, WP_010580339.1, WP_010581094.1, WP_010580385.1, WP_010580911.1, WP_010581524.1, WP_010581177.1, WP_010580714.1